Photosynthesis > photorespiration > glycine decarboxylase complex > glycine dehydrogenase component P-protein
Arabidopsis thaliana, MapMan bin assignment (MapMan store resource 532)

Identifier: 1.3.4.1
Parent bin: Photosynthesis > photorespiration > glycine decarboxylase complex

Genes assigned to this bin (2):
- GLDP2 (glycine decarboxylase P-protein 2)
- GLDP1 (glycine decarboxylase P-protein 1)
